Organism: Malus domestica
Source: MapMan bin assignment (PLAZA 5.0)

Genes assigned to this bin (4):
MD05G1048800, MD10G1055700, MD13G1275500, MD16G1259000

MapMan bin: Clade-specific metabolism > Brassicaceae > glucosinolate biosynthesis > gamma-glutamyl peptidase
Identifier: 30.1.1.7
Parent bin: Clade-specific metabolism > Brassicaceae > glucosinolate biosynthesis
